Protein pupylation in Arthrobacter glacialis

Class: Protein modification. Proteins placed by automatic annotation (unreviewed entries).

Other members. Genes: pafA (CVS27_10470, A0A2S3ZWS3)
